# Secondary metabolism > terpenoids > mevalonate pathway > mevalonate diphosphate decarboxylase

Organism: Lolium perenne
Source: MapMan bin assignment (PLAZA 5.0)

Genes assigned to this bin (1):
- V3.Lp_chr3_0G25684

Identifier: 9.1.1.6
Parent bin: Secondary metabolism > terpenoids > mevalonate pathway
